Peptidoglycan biosynthesis in Massilia yuzhufengensis

Class: Cell wall biogenesis. Proteins placed by automatic annotation (unreviewed entries).

Member: D-alanine--D-alanine ligase (EC 6.3.2.4). Genes: ddl (SAMN05216204_13041, A0A1I1TUD7)
  2 D-alanine + ATP = D-alanyl-D-alanine + ADP + phosphate + H(+) [RHEA:11224]
Member: UDP-N-acetylmuramate dehydrogenase (EC 1.3.1.98). Genes: murB (SAMN05216204_107126, A0A1I1K3T9)
  UDP-N-acetyl-alpha-D-muramate + NADP(+) = UDP-N-acetyl-3-O-(1-carboxyvinyl)-alpha-D-glucosamine + NADPH + H(+) [RHEA:12248]
Member: glutamate racemase (EC 5.1.1.3). Genes: murI (SAMN05216204_103224, A0A1I1G7X0)
  L-glutamate = D-glutamate [RHEA:12813]
Member: UDP-N-acetylmuramoyl-L-alanine--D-glutamate ligase (EC 6.3.2.9). Genes: murD (SAMN05216204_13037, A0A1I1TXF5)
  UDP-N-acetyl-alpha-D-muramoyl-L-alanine + D-glutamate + ATP = UDP-N-acetyl-alpha-D-muramoyl-L-alanyl-D-glutamate + ADP + phosphate + H(+) [RHEA:16429]
Member: UDP-N-acetylglucosamine 1-carboxyvinyltransferase (EC 2.5.1.7). Genes: murA (SAMN05216204_1094, A0A1I1L8F5)
  phosphoenolpyruvate + UDP-N-acetyl-alpha-D-glucosamine = UDP-N-acetyl-3-O-(1-carboxyvinyl)-alpha-D-glucosamine + phosphate [RHEA:18681]
Member: UDP-N-acetylmuramate--L-alanine ligase (EC 6.3.2.8). Genes: murC (SAMN05216204_13040, A0A1I1TU23)
  UDP-N-acetyl-alpha-D-muramate + L-alanine + ATP = UDP-N-acetyl-alpha-D-muramoyl-L-alanine + ADP + phosphate + H(+) [RHEA:23372]
Member: UDP-N-acetylmuramoyl-L-alanyl-D-glutamate--2,6-diaminopimelate ligase (EC 6.3.2.13). Genes: murE (SAMN05216204_13034, A0A1I1TT75)
  UDP-N-acetyl-alpha-D-muramoyl-L-alanyl-D-glutamate + meso-2,6-diaminopimelate + ATP = UDP-N-acetyl-alpha-D-muramoyl-L-alanyl-gamma-D-glutamyl-meso-2,6-diaminopimelate + ADP + phosphate + H(+) [RHEA:23676]
Member: peptidoglycan glycosyltransferase (EC 2.4.99.28). Genes: SAMN05216204_103111 (A0A1I1FWA4), mrdB (SAMN05216204_10837, A0A1I1KKR5), SAMN05216204_12047 (A0A1I1QV80), ftsW (SAMN05216204_13038, A0A1I1U2G0), mtgA (SAMN05216204_13152, A0A1I1U2Q0), SAMN05216204_13239 (A0A1I1U869), SAMN05216204_1343 (A0A1I1UIE8), SAMN05216204_13830 (A0A1I1VAB3), SAMN05216204_14315 (A0A1I1W2X6)
  [GlcNAc-(1->4)-Mur2Ac(oyl-L-Ala-gamma-D-Glu-L-Lys-D-Ala-D-Ala)](n)-di-trans,octa-cis-undecaprenyl diphosphate + beta-D-GlcNAc-(1->4)-Mur2Ac(oyl-L-Ala-gamma-D-Glu-L-Lys-D-Ala-D-Ala)-di-trans,octa-cis-undecaprenyl diphosphate = [GlcNAc-(1->4)-Mur2Ac(oyl-L-Ala-gamma-D-Glu-L-Lys-D-Ala-D-Ala)](n+1)-di-trans,octa-cis-undecaprenyl diphosphate + di-trans,octa-cis-undecaprenyl diphosphate + H(+) [RHEA:23708]
Member: UDP-N-acetylmuramoyl-tripeptide--D-alanyl-D-alanine ligase (EC 6.3.2.10). Genes: murF (SAMN05216204_13035, A0A1I1TTR9)
  D-alanyl-D-alanine + UDP-N-acetyl-alpha-D-muramoyl-L-alanyl-gamma-D-glutamyl-meso-2,6-diaminopimelate + ATP = UDP-N-acetyl-alpha-D-muramoyl-L-alanyl-gamma-D-glutamyl-meso-2,6-diaminopimeloyl-D-alanyl-D-alanine + ADP + phosphate + H(+) [RHEA:28374]
Member: phospho-N-acetylmuramoyl-pentapeptide-transferase (EC 2.7.8.13). Genes: mraY (SAMN05216204_13036, A0A1I1TTJ1)
  UDP-N-acetyl-alpha-D-muramoyl-L-alanyl-gamma-D-glutamyl-meso-2,6-diaminopimeloyl-D-alanyl-D-alanine + di-trans,octa-cis-undecaprenyl phosphate = di-trans,octa-cis-undecaprenyl diphospho-N-acetyl-alpha-D-muramoyl-L-alanyl-D-glutamyl-meso-2,6-diaminopimeloyl-D-alanyl-D-alanine + UMP [RHEA:28386]
Member: undecaprenyldiphospho-muramoylpentapeptide beta-N-acetylglucosaminyltransferase (EC 2.4.1.227). Genes: murG (SAMN05216204_13039, A0A1I1U2J7)
  di-trans,octa-cis-undecaprenyl diphospho-N-acetyl-alpha-D-muramoyl-L-alanyl-D-glutamyl-meso-2,6-diaminopimeloyl-D-alanyl-D-alanine + UDP-N-acetyl-alpha-D-glucosamine = di-trans,octa-cis-undecaprenyl diphospho-[N-acetyl-alpha-D-glucosaminyl-(1->4)]-N-acetyl-alpha-D-muramoyl-L-alanyl-D-glutamyl-meso-2,6-diaminopimeloyl-D-alanyl-D-alanine + UDP + H(+) [RHEA:31227]
Other members. Genes: SAMN05216204_102178 (A0A1I1EMN0), amj (SAMN05216204_104157, A0A1I1HAH9), mrdA (SAMN05216204_10836, A0A1I1KLH4), SAMN05216204_109132 (A0A1I1LKK1), murJ (SAMN05216204_11590, A0A1I1PCD9), ftsI (SAMN05216204_13033, A0A1I1TT98)
